folate transformations I in Candidatus Gallimonas intestinigallinarum
Subsystem of SRR22360831_bin.6 (ParkinsonLab/Chicken_microbiome), a genome-scale metabolic model of Candidatus Gallimonas intestinigallinarum. It holds 4 reactions and 2 genes.

1. 5,10-methylenetetrahydrofolate:NADP+ oxidoreductase (rxn00907_c0), EC 1.5.1.5
   NADP + 5-10-Methylenetetrahydrofolate ⇌ NADPH + 5-10-Methenyltetrahydrofolate  (cytosol)
   Genes: k141_60068_10189_9359

2. 5,10-Methenyltetrahydrofolate 5-hydrolase(decyclizing) (rxn01211_c0), EC 3.5.4.9
   H2O + 5-10-Methenyltetrahydrofolate ⇌ H+ + 10-Formyltetrahydrofolate  (cytosol)
   Genes: k141_60068_10189_9359

3. 5,10-Methylenetetrahydrofolate:glycine hydroxymethyltransferase (rxn00692_c0), EC 2.1.2.1
   H2O + Glycine + 5-10-Methylenetetrahydrofolate ⇌ L-Serine + Tetrahydrofolate  (cytosol)
   Genes: k141_86781_1043_3

4. 5,10-methylenetetrahydromethanopterin:glycine hydroxymethyltransferase (rxn15964_c0), EC 2.1.2.1
   L-Serine + H4MPT → H2O + Glycine + 5,10-Methylenetetrahydromethanopterin  (cytosol)
   Genes: k141_86781_1043_3 Closed in the default model.